Vesicle trafficking > post-Golgi trafficking > clathrin coated vesicle (CCV) machinery > clathrin triskelion structure > light chain
Ceratophyllum demersum, MapMan bin assignment (PLAZA 5.0)

Identifier: 22.3.1.1.2
Parent bin: Vesicle trafficking > post-Golgi trafficking > clathrin coated vesicle (CCV) machinery > clathrin triskelion structure

Genes assigned to this bin (6):
CDE02G0231, CDE08G0237, CDE11G1069, CDE09G0044, CDE02G1056, CDE04G1761
